Organism: Salmonella enterica subsp. enterica serovar Typhimurium str. SL1344. Proteins placed by automatic annotation (unreviewed entries).

Sub-pathway: FMN from riboflavin (ATP route)
Step 1 of 1: riboflavin kinase (EC 2.7.1.26); FAD synthase (EC 2.7.7.2). Genes: ribF (SL1344_0046, A0A0H3N7D5)
  riboflavin + ATP = FMN + ADP + H(+) [RHEA:14357]
  FMN + ATP + H(+) = FAD + diphosphate [RHEA:17237]

Pathway: FMN biosynthesis (cofactor biosynthesis) in Salmonella enterica subsp. enterica serovar Typhimurium str. SL1344.
